MapMan bin: Protein homeostasis > proteolysis > protease inhibitor activities > Serpin protease inhibitor
Species: Zea mays
Database: MapMan bin assignment (PLAZA 5.0)
Identifier: 19.4.6.1
Parent bin: Protein homeostasis > proteolysis > protease inhibitor activities

Genes assigned to this bin (6):
- LOC100193387 (protein Z)
- LOC100273136 (uncharacterized LOC100273136)
- LOC100280631 (uncharacterized LOC100280631)
- LOC103643220 (serpin-ZXA-like)
- Zm00001eb128120
- Zm00001eb324780
